# Riboflavin metabolism - Pseudomonas solani Sm006
KEGG pathway psoa00740
Organism: Pseudomonas solani Sm006 (Prokaryotes > Bacteria > other Gammaproteobacteria > Pseudomonas)
Derived from the reference map by orthology, which does not show that the pathway is active here.
Class: Metabolism > Metabolism of cofactors and vitamins

Riboflavin biosynthesis, plants and bacteria, GTP => riboflavin/FMN/FAD (module M00125, complete in this genome)
1) GTP => 2,5-Diamino-6-(5-phospho-D-ribosylamino)pyrimidin-4(3H)-one. GTP + 4 H2O <=> Formate + 2,5-Diamino-6-(5-phospho-D-ribosylamino)pyrimidin-4(3H)-one + 2 Orthophosphate (R00425, EC 3.5.4.25). Catalysed by GTP cyclohydrolase II: ribA (PSm6_27900); 3,4-dihydroxy 2-butanone 4-phosphate synthase / GTP cyclohydrolase II: ribB (PSm6_27830).
2) 2,5-Diamino-6-(5-phospho-D-ribosylamino)pyrimidin-4(3H)-one => 5-Amino-6-(5'-phosphoribosylamino)uracil. 2,5-Diamino-6-(5-phospho-D-ribosylamino)pyrimidin-4(3H)-one + H2O <=> 5-Amino-6-(5'-phosphoribosylamino)uracil + Ammonia (R03459, EC 3.5.4.26). Catalysed by diaminohydroxyphosphoribosylaminopyrimidine deaminase / 5-amino-6-(5-phosphoribosylamino)uracil reductase: ribD (PSm6_27800).
3) 5-Amino-6-(5'-phosphoribosylamino)uracil => 5-Amino-6-(5'-phospho-D-ribitylamino)uracil. 5-Amino-6-(5'-phospho-D-ribitylamino)uracil + NADP+ <=> 5-Amino-6-(5'-phosphoribosylamino)uracil + NADPH + H+ (R03458, EC 1.1.1.193). Catalysed by diaminohydroxyphosphoribosylaminopyrimidine deaminase / 5-amino-6-(5-phosphoribosylamino)uracil reductase: ribD.
4) 5-Amino-6-(5'-phospho-D-ribitylamino)uracil => 5-Amino-6-(1-D-ribitylamino)uracil. 5-Amino-6-(5'-phospho-D-ribitylamino)uracil + H2O <=> 5-Amino-6-(1-D-ribitylamino)uracil + Orthophosphate (R07280, EC 3.1.3.104). Catalysed by FMN hydrolase / 5-amino-6-(5-phospho-D-ribitylamino)uracil phosphatase: PSm6_22210.
5) New starting compound: D-Ribulose 5-phosphate => L-3,4-Dihydroxybutan-2-one 4-phosphate. D-Ribulose 5-phosphate <=> L-3,4-Dihydroxybutan-2-one 4-phosphate + Formate (R07281, EC 4.1.99.12). Catalysed by 3,4-dihydroxy 2-butanone 4-phosphate synthase / GTP cyclohydrolase II: ribB.
6) 5-Amino-6-(1-D-ribitylamino)uracil + L-3,4-Dihydroxybutan-2-one 4-phosphate => 6,7-Dimethyl-8-(D-ribityl)lumazine. 5-Amino-6-(1-D-ribitylamino)uracil + L-3,4-Dihydroxybutan-2-one 4-phosphate <=> 6,7-Dimethyl-8-(D-ribityl)lumazine + 2 H2O + Orthophosphate (R04457, EC 2.5.1.78). Catalysed by 6,7-dimethyl-8-ribityllumazine synthase: ribH1 (PSm6_27840).
7) 6,7-Dimethyl-8-(D-ribityl)lumazine => Riboflavin. 2 6,7-Dimethyl-8-(D-ribityl)lumazine <=> Riboflavin + 5-Amino-6-(1-D-ribitylamino)uracil (R00066, EC 2.5.1.9). Catalysed by riboflavin synthase: ribC (PSm6_27820).
8) Riboflavin => FMN. ATP + Riboflavin <=> ADP + FMN (R00549, EC 2.7.1.26). Catalysed by riboflavin kinase / FMN adenylyltransferase: PSm6_31080.
9) FMN => FAD. ATP + FMN <=> Diphosphate + FAD (R00161, EC 2.7.7.2). Catalysed by riboflavin kinase / FMN adenylyltransferase: PSm6_31080.

Further reactions
* FMN => Riboflavin. FMN + H2O <=> Riboflavin + Orthophosphate (R00548, EC 3.1.3.102, 3.1.3.2). Catalysed by acid phosphatase (class B): aphA_1 (PSm6_12250); acid phosphatase (class A): PSm6_09030, PSm6_51280; FMN hydrolase / 5-amino-6-(5-phospho-D-ribitylamino)uracil phosphatase: PSm6_22210.
* FMN => Reduced FMN. Reduced FMN + NAD+ <=> FMN + NADH + H+ (R05705, EC 1.5.1.36). Catalysed by 4-hydroxyphenylacetate 3-hydroxylase, reductase component: PSm6_53900.
* Reduced FMN => Dimethylbenzimidazole. Reduced FMN + Oxygen <=> Dimethylbenzimidazole + D-Erythrose 4-phosphate + H2O (R09083, EC 1.13.11.79). Catalysed by 5,6-dimethylbenzimidazole synthase: PSm6_02370.
* Dimethylallyl phosphate + Reduced FMN => Prenylated FMNH2. Dimethylallyl phosphate + Reduced FMN <=> Prenylated FMNH2 + Orthophosphate (R11225, EC 2.5.1.129). Catalysed by flavin prenyltransferase: ubiX_1 (PSm6_29110), ubiX_2 (PSm6_29990).
* FMN => Reduced FMN. Reduced FMN + NADP+ <=> FMN + NADPH + H+ (R05706, EC 1.5.1.38). Catalysed by FMN reductase: PSm6_17540, PSm6_41280, msuE (PSm6_41520), PSm6_55270.
* Riboflavin => Reduced riboflavin. Reduced riboflavin + NAD+ <=> Riboflavin + NADH + H+ (R09750, EC 1.5.1.36). Catalysed by 4-hydroxyphenylacetate 3-hydroxylase, reductase component: PSm6_53900.
* FAD => FADH2. FADH2 + NAD+ <=> FAD + NADH + H+ (R09748, EC 1.5.1.36). Catalysed by 4-hydroxyphenylacetate 3-hydroxylase, reductase component: PSm6_53900.
* Dimethylallyl diphosphate => Dimethylallyl phosphate. Dimethylallyl diphosphate + H2O <=> Dimethylallyl phosphate + Orthophosphate (R12896, EC 3.6.1.-). Catalysed by ADP-ribose diphosphatase: aspP (PSm6_14880).

Modules complete in this genome
* Riboflavin biosynthesis, plants and bacteria, GTP => riboflavin/FMN/FAD (M00125)
